GDP-L-fucose biosynthesis via de novo pathway in Vidua macroura

Class: Nucleotide-sugar biosynthesis. Proteins placed by automatic annotation (unreviewed entries).

Sub-pathway: GDP-L-fucose from GDP-alpha-D-mannose
Step 2 of 2: GDP-L-fucose synthase (EC 1.1.1.271). Genes: Tsta3 (VIDMAC_R01455, A0A852E0R6)
  GDP-beta-L-fucose + NADP(+) = GDP-4-dehydro-alpha-D-rhamnose + NADPH + H(+) [RHEA:18885]
